L-lysine biosynthesis via DAP pathway in Candidatus Nitrosocaldus cavascurensis

Class: Amino-acid biosynthesis. Proteins placed by automatic annotation (unreviewed entries).

Sub-pathway: (S)-tetrahydrodipicolinate from L-aspartate
Step 1 of 4: aspartate kinase (EC 2.7.2.4). Genes: NCAV_1689 (A0A2K5AT78)
  L-aspartate + ATP = 4-phospho-L-aspartate + ADP [RHEA:23776]

Not placed at a step:
Other members. Genes: asd (NCAV_0143, A0A2K5ANX6)
